Organism: Carpinus fangiana
Source: MapMan bin assignment (PLAZA 5.0)

Genes assigned to this bin (1):
- Cfa013944

MapMan bin: Vesicle trafficking > post-Golgi trafficking > clathrin coated vesicle (CCV) machinery > AP-2 cargo adaptor complex > small subunit sigma (AP2S)
Identifier: 22.3.1.3.4
Parent bin: Vesicle trafficking > post-Golgi trafficking > clathrin coated vesicle (CCV) machinery > AP-2 cargo adaptor complex
